Organism: Dickeya poaceiphila. Proteins placed by automatic annotation (unreviewed entries).

Member: L-rhamnose mutarotase (EC 5.1.3.32). Genes: rhaM (Dpoa569_0003633, A0A5B8HRD6)
  alpha-L-rhamnose = beta-L-rhamnose [RHEA:25584]

Pathway: L-rhamnose metabolism (carbohydrate metabolism) in Dickeya poaceiphila.
